Organism: Rattus norvegicus (translated from human by orthology)
Modification: phosphorylation
Evidence: text mining, prediction, high-throughput screens or automatic expansion of pathway diagrams; not curated as such by hand; the effect may be indirect

Proteins and sites reported downstream:
1. Map3k7: Thr187 [REACH; PMID 23229544, 26302245]

Upstream protein: M0R3K8